Clusters of the STRING functional association network
Organism: Avibacterium paragallinarum
Each line gives the genes, then the name.

KKA98289.1, KKA98290.1, KKA98291.1, KKA98292.1, KKA98293.1, KKA98294.1, KKA98501.1 -> Mostly uncharacterized, incl. Hemagglutinin repeat
KKB00238.1, KKB00328.1, trmA, yajC_1, KKA99249.1, dedA -> Mixed, incl. Putative methyltransferase , and SNARE associated Golgi protein
pyrH, frr, uppS, KKA99558.1, rseP -> Mixed, incl. Cytidylyltransferase family, and De novo CTP biosynthetic process
hindIIIM, KKA98895.1, KKA98896.1, KKA98897.1, dapE, KKA98899.1, psiE, KKA98151.1, KKA98152.1, KKA98153.1, KKA98154.1, KKA98155.1, KKA98167.1, KKA98157.1, KKA98158.1, KKA98159.1, KKA98160.1, KKA98161.1, KKA98162.1, KKA98163.1, KKA98164.1, KKA98165.1, KKA98166.1 -> Mostly uncharacterized, incl. D12 class N6 adenine-specific DNA methyltransferase, and Helix-turn-helix XRE-family like proteins
KKA98151.1, KKA98152.1, KKA98153.1, KKA98154.1, KKA98155.1, KKA98167.1, KKA98157.1, KKA98158.1, KKA98159.1, KKA98160.1, KKA98161.1, KKA98162.1, KKA98163.1 -> Mixed, incl. Helix-turn-helix XRE-family like proteins, and Replication protein P
KKA98167.1, KKA98157.1, KKA98158.1, KKA98159.1, KKA98160.1, KKA98161.1 -> Mixed, incl. Replication protein P, and Helix-turn-helix domain
KKA98151.1, KKA98152.1, KKA98153.1, KKA98154.1, KKA98155.1 -> Mixed, incl. P22AR C-terminal domain, and Bacteriophage Lambda NinG protein
hindIIIM, KKA98895.1, KKA98896.1, KKA98897.1, dapE, KKA98899.1 -> Mixed, incl. D12 class N6 adenine-specific DNA methyltransferase, and ArsC family
KKB00176.1, KKB00177.1, KKB00178.1, KKB00207.1, KKB00179.1, KKB00181.1, KKB00182.1, KKB00183.1, KKB00185.1, KKA99468.1, KKA99469.1, KKA99470.1, KKA99471.1, KKA99472.1, KKA99473.1, KKA99474.1, KKA99475.1, KKA99476.1, KKA99477.1, KKA99478.1, KKA99479.1, KKA99480.1, hicB_1, KKA99482.1, KKA99483.1, KKA99484.1, KKA99485.1, KKA99486.1, KKA99487.1, KKA99488.1, KKA99489.1, KKA99490.1, KKA99491.1, KKA99492.1, KKA99675.1, KKA99676.1, KKA99677.1, KKA99678.1, KKA99679.1, KKA99680.1, KKA99681.1, KKA99682.1, KKA99683.1, KKA99684.1, avxIA, apxIB, hlyD, KKA99368.1, KKA99369.1, KKA98546.1, KKA98286.1, KKA98287.1, KKA98499.1, KKA98288.1, KKA98396.1, KKA98180.1, KKA98122.1, KKA98123.1, KKA98124.1 -> Mostly uncharacterized, incl. Calcium ion binding, and Endonuclease activity
KKB00176.1, KKB00177.1, KKB00178.1, KKB00207.1, KKB00179.1, KKB00181.1, KKB00182.1, KKB00183.1, KKB00185.1, KKA99477.1, KKA99675.1, KKA99676.1, KKA99677.1, KKA99678.1, KKA99679.1, KKA99680.1, KKA99681.1, KKA99682.1, KKA99683.1, KKA99684.1, avxIA, apxIB, hlyD, KKA98546.1, KKA98286.1, KKA98287.1, KKA98499.1, KKA98288.1, KKA98396.1, KKA98122.1, KKA98123.1, KKA98124.1 -> Mostly uncharacterized, incl. Calcium ion binding, and Protein of unknown function (DUF3383)
KKB00178.1, KKA99477.1, KKA99675.1, KKA99676.1, KKA99677.1, KKA99678.1, KKA99679.1, KKA99680.1, KKA99681.1, KKA99682.1, KKA99683.1, KKA99684.1, avxIA, apxIB, hlyD, KKA98546.1, KKA98286.1, KKA98287.1, KKA98499.1, KKA98288.1, KKA98396.1, KKA98122.1, KKA98123.1, KKA98124.1 -> Mixed, incl. Calcium ion binding, and Protein of unknown function (DUF3383)
KKB00178.1, KKA99477.1, KKA99675.1, KKA99676.1, KKA99677.1, KKA99678.1, KKA99679.1, KKA99680.1, KKA99681.1, KKA99682.1, KKA99683.1, KKA99684.1, avxIA, apxIB, hlyD, KKA98546.1, KKA98396.1, KKA98122.1, KKA98124.1 -> Mixed, incl. Calcium ion binding, and Protein of unknown function (DUF3383)
KKB00178.1, KKA99477.1, KKA99681.1, KKA99682.1, KKA99683.1, KKA99684.1, avxIA, apxIB, hlyD, KKA98546.1, KKA98396.1, KKA98122.1, KKA98124.1 -> Mixed, incl. Calcium ion binding, and Protein of unknown function (DUF3383)
KKB00178.1, KKA99477.1, avxIA, KKA98396.1, KKA98122.1, KKA98124.1 -> Calcium ion binding, and Protein of unknown function (DUF3383)
KKA99681.1, KKA99682.1, KKA99683.1, KKA99684.1, apxIB, hlyD -> Mixed, incl. Peptidase C39 family, and Barrel-sandwich domain of CusB or HlyD membrane-fusion
KKA99675.1, KKA99676.1, KKA99677.1, KKA99678.1, KKA99679.1, KKA99680.1 -> Uncharacterized
KKB00176.1, KKB00177.1, KKB00207.1, KKB00179.1, KKB00181.1 -> Mixed, incl. Protein of unknown function DUF4054, and Structural protein ORF10, bacteriophage KPP10
KKA99468.1, KKA99469.1, KKA99470.1, KKA99471.1, KKA99472.1, KKA99473.1, KKA99474.1, KKA99475.1, KKA99476.1, KKA99478.1, KKA99479.1, KKA99480.1, hicB_1, KKA99482.1, KKA99483.1, KKA99484.1, KKA99485.1, KKA99486.1, KKA99487.1, KKA99488.1, KKA99489.1, KKA99490.1, KKA99491.1, KKA99492.1, KKA99368.1, KKA99369.1, KKA98180.1 -> Mostly uncharacterized, incl. Toxin-antitoxin complex, and Protein of unknown function DUF2612
hicB_1, KKA99482.1, KKA99483.1, KKA99484.1, KKA99485.1, KKA99486.1, KKA99487.1, KKA99488.1, KKA99489.1, KKA99490.1, KKA99491.1, KKA99492.1 -> Mixed, incl. Toxin-antitoxin complex, and Protein of unknown function DUF2612
KKA99486.1, KKA99487.1, KKA99488.1, KKA99489.1, KKA99490.1, KKA99492.1 -> Mixed, incl. Entry into host, and Baseplate J-like protein
prmC, KKA98983.1, prfA, prmB, KKA99331.1 -> Methyltransferase HemK-like, and RF-1 domain
KKA99469.1, KKA99470.1, KKA99471.1, KKA99472.1, KKA99473.1, KKA99474.1, KKA99475.1, KKA99476.1, KKA99478.1, KKA99479.1 -> Mixed, incl. Protein of unknown function DUF2184, and Protein of unknown function DUF4054
KKA99472.1, KKA99473.1, KKA99474.1, KKA99475.1, KKA99476.1 -> Mixed, incl. Protein of unknown function DUF4054
KKA98113.1, KKA98114.1, KKA98115.1, KKA98116.1, KKA98117.1, KKA98118.1 -> Mixed, incl. Phage holin family (Lysis protein S), and Protein of unknown function (DUF2570)
KKB00354.1, KKA99890.1, KKA99891.1, KKA99892.1, KKA99893.1, KKA99894.1, KKA99532.1, KKA99533.1, KKA99534.1, KKA99535.1, KKA99536.1, KKA99538.1, KKA99539.1, KKA99540.1, KKA99541.1, KKA99542.1, KKA99543.1, KKA99710.1, higA_1, yeeZ, KKA99021.1, KKA99022.1, higA_1-2, KKA99096.1, rarA, KKA99420.1, KKA99126.1, KKA99129.1, GltS, greB, fitB_2, KKA98424.1, KKA98425.1, BrnQ-2, rimI, KKA98512.1, KKA98465.1, KKA98467.1, KKA98210.1, KKA98211.1, GltS-2, KKA98213.1, KKA98214.1, KKA98215.1, KKA98216.1, Tet(B), KKA98218.1, KKA98219.1, KKA98220.1 -> Mostly uncharacterized, incl. Polysaccharide transport, and N-acetyltransferase activity
KKA99532.1, KKA99533.1, KKA99534.1, KKA99535.1, KKA99536.1, KKA99538.1, KKA99539.1, KKA99540.1, KKA99541.1, KKA99542.1, KKA99543.1, GltS, KKA98512.1, KKA98465.1, KKA98467.1, KKA98210.1, KKA98211.1, GltS-2, KKA98213.1, KKA98214.1, KKA98215.1, KKA98216.1, Tet(B), KKA98218.1, KKA98219.1, KKA98220.1 -> Mixed, incl. Polysaccharide transport, and Listeria monocytogenes entry into host cells
KKA99532.1, KKA99533.1, KKA99534.1, KKA99535.1, KKA99536.1, KKA99538.1, KKA99539.1, KKA99540.1, KKA99541.1, KKA99542.1, KKA99543.1, KKA98512.1, KKA98465.1 -> Mixed, incl. Polysaccharide transport, and ABC-2 type transporter
KKA99532.1, KKA99533.1, KKA99534.1, KKA99535.1, KKA99542.1, KKA99543.1 -> Polysaccharide transport, and ABC-2 type transporter
GltS, KKA98210.1, KKA98211.1, GltS-2, KKA98213.1, KKA98214.1, KKA98215.1, KKA98216.1, Tet(B), KKA98218.1, KKA98219.1, KKA98220.1 -> Mixed, incl. Listeria monocytogenes entry into host cells, and L-glutamate import
KKA98210.1, KKA98213.1, KKA98214.1, KKA98215.1, KKA98218.1, KKA98219.1 -> Mixed, incl. Response to metal ion, and Iron import into cell
KKB00354.1, KKA99890.1, KKA99891.1, KKA99892.1, KKA99893.1, KKA99894.1, KKA99710.1, higA_1, yeeZ, KKA99021.1, KKA99022.1, higA_1-2, KKA99096.1, rarA, KKA99420.1, KKA99126.1, KKA99129.1, greB, fitB_2, KKA98424.1, KKA98425.1, BrnQ-2, rimI -> Mixed, incl. N-acetyltransferase activity, and Protein of unknown function (DUF1778)
KKB00354.1, KKA99890.1, KKA99891.1, KKA99892.1, KKA99893.1, KKA99894.1, KKA99021.1, KKA99022.1, KKA99420.1, KKA99126.1, KKA99129.1 -> Mixed, incl. Acetyltransferase (GNAT) domain, and Protein of unknown function (DUF1778)
KKA99021.1, KKA99022.1, KKA99420.1, KKA99126.1, KKA99129.1 -> Mixed, incl. Acetyltransferase (GNAT) domain, and Protein of unknown function (DUF1778)
KKA99890.1, KKA99891.1, KKA99892.1, KKA99893.1, KKA99894.1 -> Mixed, incl. Acetyltransferase (GNAT) domain, and Protein of unknown function (DUF1778)
KKB00434.1, KKA99818.1, clpB, KKA99794.1, groEL, groES, bcp, KKA99601.1, lon, dnaK, dnaJ, fklB, grpE, tsaA-2, KKA99189.1, trxB, trxA, htpG, hslV, hslU, clpX, clpP -> Protein folding, and Thioredoxin domain
KKA99710.1, higA_1, yeeZ, higA_1-2, KKA99096.1, rarA, greB, fitB_2, KKA98424.1, KKA98425.1, BrnQ-2 -> Mixed, incl. Phage derived protein Gp49-like (DUF891), and Cro/C1-type helix-turn-helix domain
KKA99710.1, higA_1, yeeZ, higA_1-2, KKA99096.1, rarA -> Phage derived protein Gp49-like (DUF891), and Cro/C1-type helix-turn-helix domain
greB, fitB_2, KKA98424.1, KKA98425.1, BrnQ-2 -> Mixed, incl. RNA polymerase binding, and PIN-like domain superfamily
clpB, groEL, groES, lon, dnaK, dnaJ, grpE, KKA99189.1, hslV, hslU, clpX, clpP -> Mixed, incl. ATP-dependent protein folding chaperone, and Proteolysis involved in protein catabolic process
KKB00429.1, KKB00430.1, KKB00456.1, KKB00457.1, KKB00458.1, KKB00459.1, KKB00460.1, KKB00461.1, KKB00462.1, KKB00463.1, KKB00472.1, KKB00464.1, KKB00465.1, KKB00473.1, KKB00466.1, KKB00467.1, KKB00353.1, KKB00063.1, KKB00202.1, KKB00082.1, KKB00083.1, KKB00084.1, KKB00085.1, KKB00086.1, KKB00087.1, KKB00088.1, KKB00089.1, KKA99792.1, KKA98833.1, KKA98834.1, KKA98835.1, KKA99013.1, KKA99040.1, KKA99041.1, nudB_2, KKA99280.1, KKA99432.1, intS, KKA98278.1, KKA98237.1, KKA98239.1 -> Mixed, incl. Pfam phage integrase family, and DNA primase activity
